DUMP biosynthesis in Oidiodendron maius Zn

Class: Pyrimidine metabolism. Proteins placed by automatic annotation (unreviewed entries).

Sub-pathway: dUMP from dCTP (dUTP route)
Step 2 of 2: dUTP diphosphatase (EC 3.6.1.23). Genes: OIDMADRAFT_52035 (A0A0C3H7H2)
  dUTP + H2O = dUMP + diphosphate + H(+) [RHEA:10248]
